One subsystem of Gemmobacter-aquarius (paromita98/RECONSTRUCTION-OF-GENOME-SCALE-METABOLIC-MODEL), a genome-scale metabolic model of Paragemmobacter aquarius: 13 reactions and 1 gene.

1. 4-Carboxymethylenebut-2-en-4-olide lactonohydrolase, EC 3.1.1.45
   H2O + 4-Carboxymethylenebut-2-en-4-olide → H+ + Maleylacetate  (cytosol)

2. 3-oxoadipate:NAD+ oxidoreductase, EC 1.3.1.32
   H+ + NADH + Maleylacetate → NAD + 3-Oxoadipate  (cytosol)
   Genes: NZ_CP028918_1_301839_302882

3. 3-oxoadipate:NADP+ oxidoreductase, EC 1.3.1.32
   H+ + NADPH + Maleylacetate → NADP + 3-Oxoadipate  (cytosol)
   Genes: NZ_CP028918_1_301839_302882

4. 5-fluoromuconolactone lactonohydrolase, EC 3.1.1.45
   H2O + 5-Fluoromuconolactone ⇌ 2 H+ + F- + Maleylacetate  (cytosol)

5. 4-fluoromuconolactone lactonohydrolase, EC 3.1.1.45
   H2O + 4-Fluoromuconolactone ⇌ 2 H+ + F- + Maleylacetate  (cytosol)

6. Protoanemonin lactonohydrolase, EC 3.1.1.45
   H2O + Protoanemonin → H+ + cis-Acetylacrylate  (cytosol)

7. rxn03801, EC 3.1.1.45
   H2O + cis-2-Chlorodienelactone → H+ + 2-Chloromaleylacetate  (cytosol)

8. 4-carboxymethylenebut-2-en-4-olide lactonohydrolase, EC 3.1.1.45
   H2O + 2,5-Dichloro-carboxymethylenebut-2-en-4-olide → H+ + 2,5-Dichloro-4-oxohex-2-enedioate  (cytosol)

9. 4-carboxymethylenebut-2-en-4-olide lactonohydrolase, EC 3.1.1.45
   H2O + trans-4-Carboxymethylenebut-2-en-4-olide → H+ + Maleylacetate  (cytosol)

10. 2,3,5-trichlorodienelactone lactonohydrolase, EC 3.1.1.45
   H2O + 2,3,5-Trichlorodienelactone → H+ + 2,3,5-Trichloromaleylacetate  (cytosol)

11. dienelactone hydrolase, EC 3.1.1.45
   H2O + 3-Chloro-2-methyldienelactone → H+ + 3-Chloro-2-methylmaleylacetate  (cytosol)

12. dienelactone hydrolase, EC 3.1.1.45
   H2O + 2-Chloro-5-methyl-cis-dienelactone → H+ + 2-Chloro-5-methylmaleylacetate  (cytosol)

13. maleylacetate reductase, EC 1.3.1.32
   H+ + NADH + 5-Methylmaleylacetate → NAD + 2-Methyl-3-oxoadipate  (cytosol)
   Genes: NZ_CP028918_1_301839_302882

Subsystem: 3-chlorocatechol degradation I (ortho)